Pathway: Glutathione metabolism - Nitrospina watsonii
KEGG pathway nwt00480
Organism: Nitrospina watsonii (Prokaryotes > Bacteria > Nitrospinota > Nitrospina)
Genes are placed on KEGG's reference pathway by orthology. The organism may not use every step.
Class: Metabolism > Metabolism of other amino acids

Reactions
* 5-Oxoproline => L-Glutamate. ATP + 5-Oxoproline + 2 H2O <=> ADP + Orthophosphate + L-Glutamate (R00251, EC 3.5.2.9). Catalysed by 5-oxoprolinase (ATP-hydrolysing): OPLAH (NSPWAT_1079).
* Glutathione => Cys-Gly + L-Glutamate. Glutathione + H2O <=> Cys-Gly + L-Glutamate (R00494, EC 3.4.19.13). Catalysed by gamma-glutamyltranspeptidase / glutathione hydrolase: NSPWAT_1748, ggt (NSPWAT_2131).
* Cys-Gly => Glycine + L-Cysteine. Cys-Gly + H2O <=> L-Cysteine + Glycine (R00899, EC 3.4.11.1). Catalysed by leucyl aminopeptidase: pepA (NSPWAT_2165).
* Glutathione + L-Amino acid => (5-L-Glutamyl)-L-amino acid + Cys-Gly. Glutathione + L-Amino acid <=> Cys-Gly + (5-L-Glutamyl)-L-amino acid (R01262, EC 2.3.2.2). Catalysed by gamma-glutamyltranspeptidase / glutathione hydrolase: NSPWAT_1748, ggt.
* R-S-Glutathione => R-S-Cysteinylglycine + L-Glutamate. R-S-Glutathione + H2O <=> R-S-Cysteinylglycine + L-Glutamate (R03916, EC 2.3.2.2). Catalysed by gamma-glutamyltranspeptidase / glutathione hydrolase: NSPWAT_1748, ggt.
* R-S-Cysteinylglycine => S-Substituted L-cysteine + Glycine. R-S-Cysteinylglycine + H2O <=> S-Substituted L-cysteine + Glycine (R04951, EC 3.4.11.1). Catalysed by leucyl aminopeptidase: pepA.
* NADP+ => NADPH. Isocitrate + NADP+ <=> 2-Oxoglutarate + CO2 + NADPH + H+ (R00267, EC 1.1.1.42). Catalysed by isocitrate dehydrogenase: icd (NSPWAT_0722).
* NADP+ => NADPH. 6-Phospho-D-gluconate + NADP+ <=> D-Ribulose 5-phosphate + CO2 + NADPH + H+ (R01528, EC 1.1.1.44). Catalysed by 6-phosphogluconate dehydrogenase: NSPWAT_0604.
* NADP+ => NADPH. beta-D-Glucose 6-phosphate + NADP+ <=> D-Glucono-1,5-lactone 6-phosphate + NADPH + H+ (R02736, EC 1.1.1.363, 1.1.1.49). Catalysed by glucose-6-phosphate 1-dehydrogenase: zwf (NSPWAT_0605).
